EMBL GEMs Acinetobacter defluvii WCHA30: Transport, Outer Membrane
Organism: Acinetobacter defluvii WCHA30
30 reactions and 7 genes.
The model file names no subsystems; reactions are grouped by the subsystem or pathway that their identifiers have in BiGG, VMH, KEGG or MetaCyc, so a group may be only a fragment of its pathway.

1. 3,4DHBZt2
   3,4-Dihydroxybenzoate [extracellular space] ⇌ 3,4-Dihydroxybenzoate [periplasm]
   Genes: WP_065994628.1

2. 3OXOADPt LPAREN ex RPAREN
   3-Oxoadipate [extracellular space] ⇌ 3-Oxoadipate [periplasm]

3. 4-hydroxybenzaldehyde transport via diffusion (extracellular to periplasm)
   4-Hydroxybenzaldehyde [extracellular space] ⇌ 4-Hydroxybenzaldehyde [periplasm]
   Genes: WP_065992138.1 or WP_065994364.1

4. 4-Hydroxybenzoate transport (extracellular)
   4-Hydroxybenzoate [extracellular space] ⇌ 4-Hydroxybenzoate [periplasm]
   Genes: WP_065992138.1 or WP_065994364.1

5. Adenosine transport via diffusion (extracellular to periplasm)
   Adenosine [extracellular space] ⇌ Adenosine [periplasm]
   Genes: WP_065993847.1

6. Arsenate transporter (extracellular to periplasm)
   Arsenate [extracellular space] ⇌ Arsenate [periplasm]
   Genes: WP_065992138.1 or WP_065994364.1

7. Benzoate transport via diffusion (extracellular to periplasm)
   Benzoate [extracellular space] ⇌ Benzoate [periplasm]
   Genes: WP_065992138.1 or WP_065992833.1 or WP_065994364.1

8. Cromate transport via diffusion (extracellular to periplasm)
   Chromate [extracellular space] ⇌ Chromate [periplasm]
   Genes: WP_065992138.1 or WP_065994364.1

9. Deoxyadenosine transport via diffusion (extracellular to periplasm)
   Deoxyadenosine [extracellular space] ⇌ Deoxyadenosine [periplasm]
   Genes: WP_065993847.1

10. Deoxycytidine transport via diffusion (extracellular to periplasm)
   Deoxycytidine [extracellular space] ⇌ Deoxycytidine [periplasm]
   Genes: WP_065993847.1

11. Fatty acid (dodecanoate) transport via facilitated irreversible diffusion (extracellular to periplasm)
   Dodecanoate (n-C12:0) [extracellular space] → Dodecanoate (n-C12:0) [periplasm]
   Genes: WP_065995420.1

12. Deoxyuridine transport via diffusion (extracellular to periplasm)
   Deoxyuridine [extracellular space] ⇌ Deoxyuridine [periplasm]
   Genes: WP_065993847.1

13. Fe-enterobactin transport via ton system (extracellular)
   Fe-enterobactin [extracellular space] + H+ [periplasm] → H+ [cytosol] + Fe-enterobactin [periplasm]

14. Guanine transport via diffusion (extracellular to periplasm)
   Guanine [extracellular space] ⇌ Guanine [periplasm]
   Genes: WP_065992138.1 or WP_065993847.1 or WP_065994364.1

15. Hexadecanoate transport via facilitated irreversible diffusion (extracellular to periplasm)
   Hexadecanoate (n-C16:0) [extracellular space] → Hexadecanoate (n-C16:0) [periplasm]
   Genes: WP_065995420.1

16. Hexadecenoate transport via facilitated irreversible diffusion (extracellular to periplasm)
   Hexadecenoate (n-C16:1) [extracellular space] → Hexadecenoate (n-C16:1) [periplasm]
   Genes: WP_065995420.1

17. 4-hydroxyphenylacetate transport via diffusion (extracellular to periplasm)
   4-Hydroxyphenylacetate [extracellular space] ⇌ 4-Hydroxyphenylacetate [periplasm]
   Genes: WP_065992401.1

18. Isobutyrate transport via diffusion (extracellular to periplasm)
   Isobutyrate [extracellular space] ⇌ Isobutyrate [periplasm]
   Genes: WP_065992138.1 or WP_065994364.1

19. Inosine transport via diffusion (extracellular to periplasm)
   Inosine [extracellular space] ⇌ Inosine [periplasm]
   Genes: WP_065993847.1

20. KDO(2)-lipid IV A transport via vector (periplasm to extracellular)
   KDO(2)-lipid IV(A) [periplasm] → KDO(2)-lipid IV(A) [extracellular space]

21. Xylt1
   M-Xylene [extracellular space] ⇌ M-Xylene [periplasm]

22. Octadecanoate transport via facilitated irreversible diffusion (extracellular to periplasm)
   Octadecanoate (n-C18:0) [extracellular space] → Octadecanoate (n-C18:0) [periplasm]
   Genes: WP_065995420.1

23. Octadecenoate (n-C18:1) transport via facilitated irreversible diffusion (extracellular to periplasm)
   Octadecenoate (n-C18:1) [extracellular space] → Octadecenoate (n-C18:1) [periplasm]
   Genes: WP_065995420.1

24. Oxalate:Formate antiporter (extracellular to periplasm)
   Oxalate [extracellular space] ⇌ Oxalate [periplasm]
   Genes: WP_065992138.1 or WP_065994364.1

25. P Xylt1
   P-methyltoluene [extracellular space] ⇌ P-methyltoluene [periplasm]

26. Salmochelin S4 Fe III transport via ton system extracellular
   H+ [periplasm] + Salmochelin-S4-Fe-III [extracellular space] → H+ [cytosol] + Salmochelin-S4-Fe-III [periplasm]

27. Toluene  outer membrane porin transport
   Toluene [extracellular space] ⇌ Toluene [periplasm]
   Genes: WP_065992138.1 or WP_065994364.1 or WP_065995420.1

28. Tetradecanoate transport via facilitated irreversible diffusion (extracellular to periplasm)
   Tetradecanoate (n-C14:0) [extracellular space] → Tetradecanoate (n-C14:0) [periplasm]
   Genes: WP_065995420.1

29. Tetradecenoate transport via facilitated irreversible diffusion (extracellular to periplasm)
   Tetradecenoate (n-C14:1) [extracellular space] → Tetradecenoate (n-C14:1) [periplasm]
   Genes: WP_065995420.1

30. Uridine transport via diffusion (extracellular to periplasm)
   Uridine [extracellular space] ⇌ Uridine [periplasm]
   Genes: WP_065993847.1